Thap12
Organism: Rattus norvegicus (translated from human by orthology)
Evidence: text mining, prediction, high-throughput screens or automatic expansion of pathway diagrams; not curated as such by hand
Identifier: A0A0G2K8V6

Text-mined or predicted regulation:
1. Transcription factors without a cited paper, each regulates transcription of Thap12: A0A8I5ZMQ8, E2f4, Egr1, Fos, Foxa1, Foxp1, Gata2, Hnf4a, Tfap2c [PAZAR, DoRothEA confidence D]; Ets1 [ARACNe-GTEx, PAZAR, DoRothEA confidence D]; Myc [RegNetwork, TRED, DoRothEA confidence D]